# Cell cycle organisation > mitosis and meiosis > metaphase to anaphase transition > Anaphase-Promoting Complex/Cyclosome (APC/C)-dependent ubiquitination > APC/C E3 ubiquitin protein ligase complex > arc lamp subcomplex > component APC7

Organism: Vanilla planifolia
Source: MapMan bin assignment (PLAZA 5.0)

Genes assigned to this bin (1):
- HPP92_015179

Identifier: 13.3.3.1.1.2.3
Parent bin: Cell cycle organisation > mitosis and meiosis > metaphase to anaphase transition > Anaphase-Promoting Complex/Cyclosome (APC/C)-dependent ubiquitination > APC/C E3 ubiquitin protein ligase complex > arc lamp subcomplex
